Peptidoglycan recycling in Rehaibacterium terrae

Class: Cell wall biogenesis. Proteins placed by automatic annotation (unreviewed entries).

Member: anhydro-N-acetylmuramic acid kinase (EC 2.7.1.170). Genes: anmK (HNQ58_002108, A0A7W7Y160)
  1,6-anhydro-N-acetyl-beta-muramate + ATP + H2O = N-acetyl-D-muramate 6-phosphate + ADP + H(+) [RHEA:24952]
Member: UDP-N-acetylmuramate L-alanyl-gamma-D-glutamyl-meso-2,6-diaminoheptanedioate ligase (EC 6.3.2.45). Genes: mpl (HNQ58_002561, A0A7W8DFW5)
  UDP-N-acetyl-alpha-D-muramate + L-alanyl-gamma-D-glutamyl-meso-2,6-diaminopimelate + ATP = UDP-N-acetyl-alpha-D-muramoyl-L-alanyl-gamma-D-glutamyl-meso-2,6-diaminopimelate + ADP + phosphate + H(+) [RHEA:29563]
Other members. Genes: nagZ (HNQ58_000242, A0A7W7V8R2)
